Organism: Chryseobacterium fistulae. Proteins placed by automatic annotation (unreviewed entries).

Sub-pathway: glycine from L-serine
Step 1 of 1: glycine hydroxymethyltransferase (EC 2.1.2.1). Genes: glyA (CHRY9393_00462, A0A6N4XND2)
  (6R)-5,10-methylene-5,6,7,8-tetrahydrofolate + glycine + H2O = (6S)-5,6,7,8-tetrahydrofolate + L-serine [RHEA:15481]

Pathway: glycine biosynthesis (amino-acid biosynthesis) in Chryseobacterium fistulae.
